A KEGG organism pathway
Organism: Pseudothermotoga thermarum (Prokaryotes > Bacteria > Thermotogota > Pseudothermotoga)
Derived from the reference map by orthology, which does not show that the pathway is active here.
Only part of this genome's gene assignments is listed here.

## Reactions
* Acetyl-CoA => Acetoacetyl-CoA. 2 Acetyl-CoA <=> CoA + Acetoacetyl-CoA (R00238, EC 2.3.1.9). Catalysed by acetyl-CoA C-acetyltransferase: Theth_1248.
* Glycine => L-Serine. 5,10-Methylenetetrahydrofolate + Glycine + H2O <=> Tetrahydrofolate + L-Serine (R00945, EC 2.1.2.1). Catalysed by glycine hydroxymethyltransferase: Theth_0604.
* Glycine => Ammonia. Glycine + Tetrahydrofolate + NAD+ <=> 5,10-Methylenetetrahydrofolate + Ammonia + CO2 + NADH + H+ (R01221, EC 1.4.1.27). Catalysed by glycine cleavage system P protein (glycine dehydrogenase) subunit 2: Theth_1886; dihydrolipoyl dehydrogenase: Theth_0422.
* Citrate <=> cis-Aconitate. Citrate <=> cis-Aconitate + H2O (R01325, EC 4.2.1.3). Catalysed by aconitate hydratase: Theth_0202.
* cis-Aconitate <=> Isocitrate. Isocitrate <=> cis-Aconitate + H2O (R01900, EC 4.2.1.3). Catalysed by aconitate hydratase: Theth_0202.
* L-Glutamate => L-Glutamine. ATP + L-Glutamate + Ammonia <=> ADP + Orthophosphate + L-Glutamine (R00253, EC 6.3.1.2). Catalysed by glutamine synthetase: Theth_1726.
* D-Glycerate => 2-Phospho-D-glycerate. D-Glycerate + ATP <=> 2-Phospho-D-glycerate + ADP (R08572, EC 2.7.1.165). Catalysed by glycerate 2-kinase: Theth_1383.
* 4-Hydroxy-2-oxoglutarate <=> Pyruvate + Glyoxylate (R00470, EC 4.1.3.42). Catalysed by 2-dehydro-3-deoxyphosphogluconate aldolase / (4S)-4-hydroxy-2-oxoglutarate aldolase: Theth_0690.

The pathway described above: Glyoxylate and dicarboxylate metabolism - Pseudothermotoga thermarum
KEGG pathway tta00630
Class: Metabolism > Carbohydrate metabolism
